MapMan bin: Protein modification > targeting peptide maturation > endomembrane system > signal peptidase (SPP)
Species: Lotus japonicus
Database: MapMan bin assignment (MapMan store resource 543)
Identifier: 18.11.1.4
Parent bin: Protein modification > targeting peptide maturation > endomembrane system

Genes assigned to this bin (7):
- lotjagi1g1v0399600
- lotjagi1g1v0477200
- lotjagi1g1v0554700
- lotjagi2g1v0158900
- lotjagi3g1v0384000
- lotjagi5g1v0299500
- lotjagi5g1v0365200
